Pathway: D-Amino acid metabolism - Dyella caseinilytica
KEGG pathway dcs00470
Organism: Dyella caseinilytica (Prokaryotes > Bacteria > other Gammaproteobacteria > Dyella)
The steps and any description are KEGG's general ones. This genome's genes are matched to them by orthology.
Class: Metabolism > Metabolism of other amino acids

## Reactions
* L-Alanine <=> D-Alanine (R00401, EC 5.1.1.1). Catalysed by alanine racemase: alr (ISN74_04710).
* D-Alanine => D-Alanyl-D-alanine. ATP + 2 D-Alanine <=> ADP + Orthophosphate + D-Alanyl-D-alanine (R01150, EC 6.3.2.4). Catalysed by D-alanine-D-alanine ligase: ISN74_02410.
* N-Acetyl-D-glutamate <=> N-Acetyl-L-glutamate (R13097, EC 5.1.1.25). Catalysed by L-Ala-D/L-Glu epimerase / N-acetyl-D-glutamate racemase: ISN74_08425.
* D-Phenylalanine => Phenylpyruvate. D-Phenylalanine + H2O + Quinone <=> Phenylpyruvate + Ammonia + Hydroquinone (R01374, EC 1.4.5.1). Catalysed by D-amino-acid dehydrogenase: ISN74_04630.
* LL-2,6-Diaminoheptanedioate <=> meso-2,6-Diaminoheptanedioate (R02735, EC 5.1.1.7). Catalysed by diaminopimelate epimerase: dapF (ISN74_20480).
* meso-2,6-Diaminoheptanedioate => L-Lysine. meso-2,6-Diaminoheptanedioate <=> L-Lysine + CO2 (R00451, EC 4.1.1.20). Catalysed by bifunctional diaminopimelate decarboxylase / aspartate kinase: ISN74_03610.
